Pathway: alpha-Linolenic acid metabolism - Pseudomonas kribbensis
KEGG pathway pke00592
Organism: Pseudomonas kribbensis (Prokaryotes > Bacteria > other Gammaproteobacteria > Pseudomonas)
Derived from the reference map by orthology, which does not show that the pathway is active here.
Only part of this genome's gene assignments is listed here.
Class: Metabolism > Lipid metabolism

[Reactions]
* 3-Oxo-OPC8-CoA => OPC6-CoA. OPC6-CoA + Acetyl-CoA <=> CoA + 3-Oxo-OPC8-CoA (R07891, EC 2.3.1.16). Catalysed by acetyl-CoA acyltransferase: DLD99_14605, DLD99_14775, fadA (DLD99_19370), DLD99_20530.
* 3-Oxo-OPC6-CoA => OPC4-CoA. OPC4-CoA + Acetyl-CoA <=> CoA + 3-Oxo-OPC6-CoA (R07895, EC 2.3.1.16). Catalysed by acetyl-CoA acyltransferase: DLD99_14605, DLD99_14775, fadA, DLD99_20530.
* 3-Oxo-OPC4-CoA => (+)-7-Isojasmonic acid CoA. (+)-7-Isojasmonic acid CoA + Acetyl-CoA <=> CoA + 3-Oxo-OPC4-CoA (R07899, EC 2.3.1.16). Catalysed by acetyl-CoA acyltransferase: DLD99_14605, DLD99_14775, fadA, DLD99_20530.
